Organism: Alistipes indistinctus YIT 12060
Category: Metabolite Pathway / Metabolic
Propagated by homology from SMP0000809

Reactions among these elements
1. Adenosine triphosphate + Citrulline + L-Aspartic acid => Adenosine monophosphate + Pyrophosphate + Argininosuccinic acid; catalyst: Argininosuccinate synthase, argininosuccinate synthase
2. 2 Argininosuccinic acid => Fumaric acid + L-Arginine; catalyst: Argininosuccinate lyase, argininosuccinate lyase
3. Adenylsuccinic acid <=> Fumaric acid + Adenosine monophosphate; catalyst: Adenylosuccinate lyase, adenylosuccinate lyase
4. L-Aspartic acid + Water + Oxygen => Oxalacetic acid + Ammonia + Hydrogen peroxide; catalyst: L-aspartate oxidase
5. L-Aspartic acid => N-carbamoyl-L-aspartate; catalyst: aspartate carbamoyltransferase

Proteins
Glutamine--fructose-6-phosphate aminotransferase [isomerizing]; L-aspartate oxidase; Argininosuccinate lyase; Adenylosuccinate synthetase; Argininosuccinate synthase; Aspartate carbamoyltransferase regulatory chain; Aminotransferase; Aspartate--ammonia ligase; Adenylosuccinate lyase

Genes in the diagram
glmS, HMPREF9450_01467, argH, purA, HMPREF9450_01300, pyrI, pyrB, HMPREF9450_01547, asnA, HMPREF9450_00312

Compounds and other labels in the diagram
Adenosine monophosphate; Adenosine triphosphate; Adenylsuccinic acid; Ammonia; Argininosuccinic acid; Citrulline; Fumaric acid; Guanosine diphosphate; Guanosine triphosphate; Hydrogen peroxide; Inosinic acid; L-Arginine; L-Asparagine; L-Aspartic acid; L-Glutamic acid; L-Glutamine; N-carbamoyl-L-aspartate; NAD; Oxalacetic acid; Oxoglutaric acid; Oxygen; Phosphate; Protein; Pyrophosphate; Water

Summary
Aspartate is synthesized from and broken down to oxaloacetate, a TCA cycle intermediate, via a reversible transamination reaction with glutamate. This reaction is catalyzed by the aminotransferase AspC or TyrB. Aspartate is a component of proteins and is involved in many biosyntheses pathways like NAD biosynthesis and beta-alanine metabolism. Aspartate can also be synthesized from fumaric acid through an aspartate ammonia lyase. Aspartate also participates in the synthesis of L-asparagine through two different methods, either through aspartate ammonia ligase or asparagine synthetase B. Aspartate is also a precursor of fumaric acid. Again it has two possible ways of synthesizing it. First set of reactions follows an adenylo succinate synthetase that yields adenylsuccinic acid and then adenylosuccinate lyase in turns leads to fumaric acid. The second way is through argininosuccinate synthase that yields argininosuccinic acid and then argininosuccinate lyase in turns leads to fumaric acid.

Pathway: Aspartate Metabolism (SMP0385498)